Chorismate biosynthesis in Chitinophaga ginsengisoli

Class: Metabolic intermediate biosynthesis. Proteins placed by automatic annotation (unreviewed entries).

Sub-pathway: chorismate from D-erythrose 4-phosphate and phosphoenolpyruvate
Step 3 of 7: 3-dehydroquinate dehydratase (EC 4.2.1.10). Genes: aroQ (CLV42_105184, A0A2P8GA43)
  3-dehydroquinate = 3-dehydroshikimate + H2O [RHEA:21096]
Step 5 of 7: shikimate kinase (EC 2.7.1.71). Genes: aroK (CLV42_104395, A0A2P8GDP8)
  shikimate + ATP = 3-phosphoshikimate + ADP + H(+) [RHEA:13121]
Step 6 of 7: 3-phosphoshikimate 1-carboxyvinyltransferase (EC 2.5.1.19). Genes: aroA (CLV42_106260, A0A2P8G7U2)
  3-phosphoshikimate + phosphoenolpyruvate = 5-O-(1-carboxyvinyl)-3-phosphoshikimate + phosphate [RHEA:21256]
Step 7 of 7: chorismate synthase (EC 4.2.3.5). Genes: aroC (CLV42_106261, A0A2P8G7H6)
  5-O-(1-carboxyvinyl)-3-phosphoshikimate = chorismate + phosphate [RHEA:21020]
